# Cytoskeleton organisation > microfilament network > actin polymerisation > formin actin filament elongation factor activities > group-I formin

Organism: Allium sativum
Source: MapMan bin assignment (PLAZA 5.0)

Genes assigned to this bin (13):
- Asa2G03962
- Asa4G05363
- Asa5G01582
- Asa6G00304
- Asa6G02543
- Asa6G05913
- Asa7G04546
- Asa7G04549
- Asa7G05750
- Asa8G01142
- Asa8G03644
- Asa8G04976
- Asa8G06215

Identifier: 20.2.2.6.1
Parent bin: Cytoskeleton organisation > microfilament network > actin polymerisation > formin actin filament elongation factor activities
